Phospholipid metabolism in Cognatiluteimonas weifangensis

Class: Lipid metabolism. Proteins placed by automatic annotation (unreviewed entries).

Member: acyl phosphate:glycerol-3-phosphate acyltransferase (EC 2.3.1.275). Genes: plsY (D0Y53_07060, A0A372DMR1)
  an acyl phosphate + sn-glycerol 3-phosphate = a 1-acyl-sn-glycero-3-phosphate + phosphate [RHEA:34075]
